Pathway: ABC transporters - Staphylococcus ratti
KEGG pathway srai02010
Organism: Staphylococcus ratti (Prokaryotes > Bacteria > Bacilli > Staphylococcus)
Derived from the reference map by orthology, which does not show that the pathway is active here.
Class: Environmental Information Processing > Membrane transport

[Interactions and regulation (reference wiring, genes placed by orthology)]
  Orthophosphate is linked to the complex of pstB + pstA + pstC + LN051_05680 [pstS] (relation type not given).
  Teichoic acid is linked to the complex of tagH/LN051_03985 [tagH]/LN051_07925 [tagH] + LN051_03990 [tagG]/LN051_07965 [tagG]/LN051_09775 [tagG] (relation type not given).
  Hemine is linked to the complex of LN051_02085 [hrtA] + LN051_02080 [hrtB] (relation type not given).
  Spermidine/Putrescine is linked to the complex of LN051_07700 [potA] + LN051_07695 [potB] + LN051_07690 [potC] + LN051_07685 [potD] (relation type not given).
  Molybdate is linked to the complex of LN051_02495 [modC] + modB + modA (relation type not given).
  Betaine/Choline/L-Proline is linked to the complex of LN051_00405 [opuA]/LN051_09400 [opuA] + LN051_00410 [opuBD]/LN051_00420 [opuBD] + LN051_00415 [opuC]/LN051_09395 [opuC] (relation type not given).
  Bacitracin is linked to the complex of LN051_00560 [braD] + LN051_00570 [braE] (relation type not given).
  D-Methionine is linked to the complex of LN051_08705 [metN] + LN051_08700 [metI] + LN051_08695 [metQ] (relation type not given).
  Oligopeptide is linked to the complex of LN051_08330 [oppF] + LN051_08335 [oppD] + LN051_08340 [oppC] + LN051_08345 [oppB] + LN051_08325 [oppA] (relation type not given).
  Nickel(2+) is linked to the complex of LN051_10950 [nikE] + LN051_10955 [nikD] + LN051_10960 [nikC] + LN051_10965 [nikB] + nikA (relation type not given).
  Manganese is linked to the complex of LN051_09800 [mntA] + LN051_09805 [mntB] + LN051_09810 [mntC] (relation type not given).
  Zinc cation is linked to the complex of LN051_05645 [znuC] + LN051_05650 [znuB] + LN051_00925 [znuA] (relation type not given).
  AI-2/D-Ribose/D-Xylose is linked to the complex of LN051_00855 [rbsA] + rbsC + LN051_00865 [rbsB] (relation type not given).
  Biotin is linked to LN051_02470 [bioY] (relation type not given).
  Biotin is linked to the complex of LN051_02765 [ecfT]/LN051_07820 [ecfT] + LN051_02755 [ecfA1] + LN051_02470 [bioY] + LN051_02760 [ecfA2] (relation type not given).

[Genes]
  modA (LN051_02485): molybdate ABC transporter substrate-binding protein [K02020]
  modB (LN051_02490): molybdate ABC transporter permease subunit [K02018]
  LN051_02495: ATP-binding cassette domain-containing protein [K02017; EC 7.3.2.5]
  LN051_07685: spermidine/putrescine ABC transporter substrate-binding protein [K11069]
  LN051_07690: ABC transporter permease [K11070]
  LN051_07695: ABC transporter permease [K11071]
  LN051_07700: ABC transporter ATP-binding protein [K11072; EC 7.6.2.11]
  LN051_00415: osmoprotectant ABC transporter substrate-binding protein [K05845]
  LN051_09395: ABC transporter permease/substrate-binding protein [K05845]
  LN051_00410: ABC transporter permease [K05846]
  LN051_00420: ABC transporter permease [K05846]
  LN051_00405: betaine/proline/choline family ABC transporter ATP-binding protein [K05847; EC 7.6.2.9]
  LN051_09400: ABC transporter ATP-binding protein [K05847; EC 7.6.2.9]
  LN051_00865: D-ribose ABC transporter substrate-binding protein [K10439]
  rbsC (LN051_00860): ribose ABC transporter permease [K10440]
  LN051_00855: sugar ABC transporter ATP-binding protein [K10441; EC 7.5.2.7]
  rbsD (LN051_00850): D-ribose pyranase [K06726; EC 5.4.99.62]
  LN051_05680: PstS family phosphate ABC transporter substrate-binding protein [K02040]
  pstC (LN051_05685): phosphate ABC transporter permease subunit PstC [K02037]
  pstA (LN051_05690): phosphate ABC transporter permease PstA [K02038]
  pstB (LN051_05695): phosphate ABC transporter ATP-binding protein PstB [K02036; EC 7.3.2.1]
  LN051_08695: MetQ/NlpA family ABC transporter substrate-binding protein [K02073]
  LN051_08700: ABC transporter permease [K02072]
  LN051_08705: methionine ABC transporter ATP-binding protein [K02071]
  LN051_08325: peptide ABC transporter substrate-binding protein [K15580]
  LN051_08345: ABC transporter permease [K15581]
  LN051_08340: ABC transporter permease [K15582]
  LN051_08335: ABC transporter ATP-binding protein [K15583]
  LN051_08330: ABC transporter ATP-binding protein [K10823]
  nikA (LN051_10970): nickel ABC transporter substrate-binding protein [K15584]
  LN051_10965: ABC transporter permease [K15585]
  LN051_10960: ABC transporter permease subunit [K15586]
  LN051_10955: ABC transporter ATP-binding protein [K15587; EC 7.2.2.11]
  LN051_10950: ABC transporter ATP-binding protein [K10824; EC 7.2.2.11]
  LN051_09810: zinc ABC transporter substrate-binding protein [K19975]
  LN051_09805: metal ABC transporter permease [K19976]
  LN051_09800: metal ABC transporter ATP-binding protein [K19973; EC 7.2.2.5]
  LN051_00925: zinc ABC transporter substrate-binding protein [K09815]
  LN051_05650: metal ABC transporter permease [K09816]
  LN051_05645: metal ABC transporter ATP-binding protein [K09817; EC 7.2.2.20]
  LN051_02470: biotin transporter BioY [K03523]
  LN051_02765: energy-coupling factor transporter transmembrane protein EcfT [K16785]
  LN051_07820: energy-coupling factor transporter transmembrane protein EcfT [K16785]
  LN051_02755: energy-coupling factor transporter ATPase [K16786; EC 7.-.-.-]
  LN051_02760: energy-coupling factor transporter ATPase [K16787; EC 7.-.-.-]
  LN051_03990: teichoic acid translocation permease [K09692]
  LN051_07965: ABC transporter permease [K09692]
  LN051_09775: ABC transporter permease [K09692]
  LN051_03985: ATP-binding cassette domain-containing protein [K09693; EC 7.5.2.4]
  LN051_07925: ABC transporter ATP-binding protein [K09693; EC 7.5.2.4]
  tagH (LN051_09780): teichoic acids export ABC transporter ATP-binding subunit TagH [K09693; EC 7.5.2.4]
  LN051_02080: ABC transporter permease [K09813]
  LN051_02085: ABC transporter ATP-binding protein [K09814; EC 7.6.2.-]
  LN051_10010: ABC transporter permease [K20460]
  LN051_10005: ABC transporter permease [K20461]
  LN051_10015: ATP-binding cassette domain-containing protein [K20459]
  LN051_00570: ABC transporter permease [K19084]
  LN051_00560: ABC transporter ATP-binding protein [K19083]
  LN051_01745: ATP-binding cassette domain-containing protein [K18889]
  LN051_01750: ABC transporter ATP-binding protein/permease [K18890]
  LN051_09755: ABC transporter ATP-binding protein/permease [K18104; EC 7.6.2.2]
  LN051_09555: amino acid ABC transporter ATP-binding/permease protein [K16012]
  LN051_09560: ABC transporter ATP-binding protein/permease [K16013]
